Thiamine diphosphate biosynthesis in Dickeya parazeae Ech586

Class: Cofactor biosynthesis. Proteins placed by automatic annotation (unreviewed entries).

Sub-pathway: 4-methyl-5-(2-phosphoethyl)-thiazole from 5-(2-hydroxyethyl)-4-methylthiazole
Step 1 of 1: hydroxyethylthiazole kinase (EC 2.7.1.50). Genes: thiM (Dd586_3012, D2BTL6)
  5-(2-hydroxyethyl)-4-methylthiazole + ATP = 4-methyl-5-(2-phosphooxyethyl)-thiazole + ADP + H(+) [RHEA:24212]

Sub-pathway: thiamine phosphate from 4-amino-2-methyl-5-diphosphomethylpyrimidine and 4-methyl-5-(2-phosphoethyl)-thiazole
Step 1 of 1: thiamine phosphate synthase (EC 2.5.1.3). Genes: thiE (Dd586_0230, D2C1V1)
  2-(2-carboxy-4-methylthiazol-5-yl)ethyl phosphate + 4-amino-2-methyl-5-(diphosphooxymethyl)pyrimidine + 2 H(+) = thiamine phosphate + CO2 + diphosphate [RHEA:47848]
  2-[(2R,5Z)-2-carboxy-4-methylthiazol-5(2H)-ylidene]ethyl phosphate + 4-amino-2-methyl-5-(diphosphooxymethyl)pyrimidine + 2 H(+) = thiamine phosphate + CO2 + diphosphate [RHEA:47844]
  4-methyl-5-(2-phosphooxyethyl)-thiazole + 4-amino-2-methyl-5-(diphosphooxymethyl)pyrimidine + H(+) = thiamine phosphate + diphosphate [RHEA:22328]

Sub-pathway: thiamine phosphate from thiamine
Step 1 of 1: thiamine kinase (EC 2.7.1.89). Genes: thiK (Dd586_1599, D2BXL1)
  thiamine + ATP = thiamine phosphate + ADP + H(+) [RHEA:12012]

Sub-pathway: thiamine diphosphate from thiamine phosphate
Step 1 of 1: thiamine-phosphate kinase (EC 2.7.4.16). Genes: thiL (Dd586_1013, D2BU46)
  thiamine phosphate + ATP = thiamine diphosphate + ADP [RHEA:15913]

Not placed at a step:
Member: tRNA uracil 4-sulfurtransferase (EC 2.8.1.4). Genes: thiI (Dd586_1018, D2BU51)
  [ThiI sulfur-carrier protein]-S-sulfanyl-L-cysteine + a uridine in tRNA + 2 reduced [2Fe-2S]-[ferredoxin] + ATP + H(+) = [ThiI sulfur-carrier protein]-L-cysteine + a 4-thiouridine in tRNA + 2 oxidized [2Fe-2S]-[ferredoxin] + AMP + diphosphate [RHEA:24176]
  [ThiS sulfur-carrier protein]-C-terminal Gly-Gly-AMP + S-sulfanyl-L-cysteinyl-[cysteine desulfurase] + AH2 = [ThiS sulfur-carrier protein]-C-terminal-Gly-aminoethanethioate + L-cysteinyl-[cysteine desulfurase] + A + AMP + 2 H(+) [RHEA:43340]
Member: phosphomethylpyrimidine synthase (EC 4.1.99.17). Genes: thiC (Dd586_0231, D2C1V2)
  5-amino-1-(5-phospho-beta-D-ribosyl)imidazole + S-adenosyl-L-methionine = 4-amino-2-methyl-5-(phosphooxymethyl)pyrimidine + CO + 5'-deoxyadenosine + formate + L-methionine + 3 H(+) [RHEA:24840]
Member: thiazole synthase (EC 2.8.1.10). Genes: thiG (Dd586_0227, D2C1G3)
  [ThiS sulfur-carrier protein]-C-terminal-Gly-aminoethanethioate + 2-iminoacetate + 1-deoxy-D-xylulose 5-phosphate = [ThiS sulfur-carrier protein]-C-terminal Gly-Gly + 2-[(2R,5Z)-2-carboxy-4-methylthiazol-5(2H)-ylidene]ethyl phosphate + 2 H2O + H(+) [RHEA:26297]
Other members. Genes: Dd586_3011 (D2BTL5)
